Klebsiella variicola X39
========================

Carbohydrate-active enzymes of this genome, by CAZy family (locus or protein name [GenBank protein]).
Taxonomy ID: 244366
Lineage: cellular organisms; Bacteria; Pseudomonadati; Pseudomonadota; Gammaproteobacteria; Enterobacterales; Enterobacteriaceae; Klebsiella; Klebsiella pneumoniae complex
Glycoside Hydrolases (GH) in 65 proteins; GlycosylTransferases (GT) in 42 proteins; Polysaccharide Lyases (PL) in 1 proteins; Carbohydrate Esterases (CE) in 5 proteins; Carbohydrate-Binding Modules (CBM) in 12 proteins

GH1 (8): BC497_25830 [AXO73251.1]; BC497_26800 [AXO73432.1]; BC497_12525 [AXO70878.1]; BC497_25375 [AXO73169.1]; BC497_26710 [AXO73415.1]; BC497_05830 [AXO69648.1]; BC497_02200 [AXO68996.1]; BC497_00665 [AXO68723.1]
GH2 (2): BC497_09070 [AXO70251.1]; BC497_07735 (LacZ) [AXO70006.1]
GH3 (3): BC497_27315 [AXO73525.1]; BC497_10765 [AXO70566.1]; BC497_02240 [AXO69003.1]
GH4 (5): BC497_09585 [AXO70348.1]; BC497_19245 [AXO72065.1]; BC497_21440 [AXO72443.1]; BC497_21775 [AXO72506.1]; BC497_07290 [AXO69920.1]
GH5+CBM35 (1): BC497_26705 [AXO73414.1]
GH8 (2): BC497_22485 [AXO72633.1]; BC497_22445 [AXO72627.1]
GH13 (3): BC497_18520 (TreC) [AXO71933.1]; BC497_22190 [AXO72583.1]; BC497_03300 [AXO69194.1]
GH18 (1): BC497_09755 [AXO70380.1]
GH19 (2): BC497_12275 [AXO70832.1]; BC497_00610 [AXO68713.1]
GH23 (6): BC497_29505 [AXO74113.1]; BC497_17450 [AXO71753.1]; BC497_25100 [AXO73116.1]; BC497_19570 [AXO72121.1]; BC497_03940 [AXO69307.1]; BC497_00130 [AXO68629.1]
GH23+CBM50+CBM50 (1): BC497_16120 [AXO71512.1]
GH24 (2): BC497_27515 [AXO73561.1]; BC497_10420 [AXO70502.1]
GH31 (2): BC497_21765 [AXO72504.1]; BC497_12495 [AXO70872.1]
GH32 (1): BC497_25765 [AXO73902.1]
GH33 (1): BC497_07615 [AXO69983.1]
GH36 (1): BC497_20860 [AXO72339.1]
GH37 (2): BC497_22555 (TreF) [AXO72647.1]; BC497_03960 (TreA) [AXO69311.1]
GH42 (2): BC497_18705 [AXO71969.1]; BC497_14900 [AXO71301.1]
GH43 (1): BC497_16705 [AXO71615.1]
GH43+CBM91 (2): BC497_24445 [AXO72999.1]; BC497_18175 [AXO71879.1]
GH53 (1): BC497_14905 [AXO71302.1]
GH77 (1): BC497_22990 [AXO72730.1]
GH78 (1): BC497_06225 [AXO69724.1]
GH91 (1): BC497_20840 [AXO72335.1]
GH102 (1): BC497_26195 [AXO73320.1]
GH103 (1): BC497_26910 [AXO73454.1]
GH105 (1): BC497_03460 [AXO69221.1]
GH186 (2): BC497_10985 (MdoG) [AXO73777.1]; BC497_05920 (MdoD) [AXO69666.1]
GHnc (3): BC497_22200 [AXO72584.1]; BC497_30880 [AXO74308.1]; BC497_10815 [AXO70575.1]
GT2 (11): BC497_10980 [AXO70604.1]; BC497_19195 (PgaC) [AXO72056.1]; BC497_21990 [AXO72545.1]; BC497_22000 [AXO72547.1]; BC497_22670 [AXO72668.1]; BC497_22065 [AXO72558.1]; BC497_09040 [AXO70245.1]; BC497_22425 (BcsA) [AXO72623.1]; BC497_02580 (fragment) [AXO69066.1]; BC497_02535 [AXO69057.1]; BC497_02575 (fragment) [AXO69065.1]
GT4 (5): BC497_22010 [AXO72549.1]; BC497_22005 [AXO72548.1]; BC497_02685 [AXO69086.1]; BC497_02690 [AXO69087.1]; BC497_02565 [AXO69063.1]
GT4+GT4 (1): BC497_02680 [AXO69085.1]
GT5 (1): BC497_22935 [AXO72719.1]
GT9 (5): BC497_10045 [AXO70432.1]; BC497_22025 (fragment) [AXO73877.1]; BC497_22040 [AXO72553.1]; BC497_22015 (RfaQ) [AXO72550.1]; BC497_22045 [AXO72554.1]
GT19 (1): BC497_16275 [AXO71534.1]
GT20 (1): BC497_03445 [AXO69218.1]
GT26 (1): BC497_20360 [AXO72252.1]
GT28 (1): BC497_16805 (MurG) [AXO71635.1]
GT30 (1): BC497_21995 [AXO72546.1]
GT35 (3): BC497_22940 [AXO72720.1]; BC497_22985 [AXO72729.1]; BC497_11340 [AXO70668.1]
GT51 (4): BC497_16445 (MrcB) [AXO71565.1]; BC497_23900 [AXO72898.1]; BC497_23085 [AXO72747.1]; BC497_00275 [AXO68658.1]
GT56 (1): BC497_20370 [AXO72254.1]
GT73 (1): BC497_22035 [AXO72552.1]
GT83 (1): BC497_22685 [AXO72671.1]
GT119 (2): BC497_16810 [AXO71636.1]; BC497_13555 [AXO71050.1]
GT120 (1): BC497_20365 [AXO72253.1]
GT121 (1): BC497_22030 [AXO73878.1]
PL22 (1): BC497_25740 [AXO73235.1]
CE4 (1): BC497_06735 [AXO69817.1]
CE4+GH153 (1): BC497_19190 (PgaB) [AXO72055.1]
CE8 (1): BC497_12840 [AXO70938.1]
CE9 (1): BC497_13385 [AXO71026.1]
CE11 (1): BC497_16775 (LpxC) [AXO71629.1]
CBM34+GH13 (1): BC497_15350 [AXO71384.1]
CBM41+CBM48+GH13 (1): BC497_16465 [AXO71568.1]
CBM48+GH13 (2): BC497_22920 [AXO72716.1]; BC497_22925 [AXO72717.1]
CBM50 (3): BC497_25445 [AXO73183.1]; BC497_26520 [AXO73380.1]; BC497_03550 [AXO69239.1]